Protein glycosylation in Fonsecaea monophora

Class: Protein modification. Proteins placed by automatic annotation (unreviewed entries).

Member: UDP-N-acetylglucosamine--dolichyl-phosphate N-acetylglucosaminephosphotransferase (EC 2.7.8.15). Genes: AYO21_10717 (A0A177EVL9)
  a di-trans,poly-cis-dolichyl phosphate + UDP-N-acetyl-alpha-D-glucosamine = an N-acetyl-alpha-D-glucosaminyl-diphospho-di-trans,poly-cis-dolichol + UMP [RHEA:13289]
Member: dolichyl-phosphate-mannose--protein mannosyltransferase (EC 2.4.1.109). Genes: AYO21_00181 (A0A177FMP6)
  a di-trans,poly-cis-dolichyl beta-D-mannosyl phosphate + L-seryl-[protein] = 3-O-(alpha-D-mannosyl)-L-seryl-[protein] + a di-trans,poly-cis-dolichyl phosphate + H(+) [RHEA:17377]
  a di-trans,poly-cis-dolichyl beta-D-mannosyl phosphate + L-threonyl-[protein] = 3-O-(alpha-D-mannosyl)-L-threonyl-[protein] + a di-trans,poly-cis-dolichyl phosphate + H(+) [RHEA:53396]
Member: dolichyl-phosphate beta-D-mannosyltransferase (EC 2.4.1.83). Genes: AYO21_00501 (A0A177FLF5)
  a di-trans,poly-cis-dolichyl phosphate + GDP-alpha-D-mannose = a di-trans,poly-cis-dolichyl beta-D-mannosyl phosphate + GDP [RHEA:21184]
Member: dolichyl-diphosphooligosaccharide--protein glycotransferase (EC 2.4.99.18). Genes: AYO21_06411 (A0A177F579)
  a di-trans,poly-cis-dolichyl diphosphooligosaccharide + L-asparaginyl-[protein] = N(4)-(oligosaccharide-(1->4)-N-acetyl-beta-D-glucosaminyl-(1->4)-N-acetyl-beta-D-glucosaminyl)-L-asparaginyl-[protein] + a di-trans,poly-cis-dolichyl diphosphate + H(+) [RHEA:22980]
Member: GDP-Man:Man2GlcNAc2-PP-dolichol alpha-1,6-mannosyltransferase (EC 2.4.1.257); GDP-Man:Man1GlcNAc2-PP-dolichol alpha-1,3-mannosyltransferase (EC 2.4.1.132). Genes: AYO21_04191 (A0A177FE66)
  an alpha-D-Man-(1->3)-beta-D-Man-(1->4)-beta-D-GlcNAc-(1->4)-alpha-D-GlcNAc-diphospho-di-trans,poly-cis-dolichol + GDP-alpha-D-mannose = an alpha-D-Man-(1->3)-[alpha-D-Man-(1->6)]-beta-D-Man-(1->4)-beta-D-GlcNAc-(1->4)-alpha-D-GlcNAc-diphospho-di-trans,poly-cis-dolichol + GDP + H(+) [RHEA:29519]
  a beta-D-Man-(1->4)-beta-D-GlcNAc-(1->4)-alpha-D-GlcNAc-diphospho-di-trans,poly-cis-dolichol + GDP-alpha-D-mannose = an alpha-D-Man-(1->3)-beta-D-Man-(1->4)-beta-D-GlcNAc-(1->4)-alpha-D-GlcNAc-diphospho-di-trans,poly-cis-dolichol + GDP + H(+) [RHEA:29515]
Member: GDP-Man:Man3GlcNAc2-PP-dolichol alpha-1,2-mannosyltransferase (EC 2.4.1.131). Genes: AYO21_03524 (A0A177FF00)
  an alpha-D-Man-(1->3)-[alpha-D-Man-(1->6)]-beta-D-Man-(1->4)-beta-D-GlcNAc-(1->4)-alpha-D-GlcNAc-diphospho-di-trans,poly-cis-dolichol + 2 GDP-alpha-D-mannose = an alpha-D-Man-(1->2)-alpha-D-Man-(1->2)-alpha-D-Man-(1->3)-[alpha-D-Man-(1->6)]-beta-D-Man-(1->4)-beta-D-GlcNAc-(1->4)-alpha-D-GlcNAc-diphospho-di-trans,poly-cis-dolichol + 2 GDP + 2 H(+) [RHEA:29523]
Member: dolichyl-P-Man:Man5GlcNAc2-PP-dolichol alpha-1,3-mannosyltransferase (EC 2.4.1.258). Genes: AYO21_09381 (A0A177EXR1)
  an alpha-D-Man-(1->2)-alpha-D-Man-(1->2)-alpha-D-Man-(1->3)-[alpha-D-Man-(1->6)]-beta-D-Man-(1->4)-beta-D-GlcNAc-(1->4)-alpha-D-GlcNAc-diphospho-di-trans,poly-cis-dolichol + a di-trans,poly-cis-dolichyl beta-D-mannosyl phosphate = an alpha-D-Man-(1->2)-alpha-D-Man-(1->2)-alpha-D-Man-(1->3)-[alpha-D-Man-(1->3)-alpha-D-Man-(1->6)]-beta-D-Man-(1->4)-beta-D-GlcNAc-(1->4)-alpha-D-GlcNAc-diphospho-di-trans,poly-cis-dolichol + a di-trans,poly-cis-dolichyl phosphate + H(+) [RHEA:29527]
Member: dolichyl-P-Man:Man7GlcNAc2-PP-dolichol alpha-1,6-mannosyltransferase (EC 2.4.1.260). Genes: AYO21_06435 (A0A177F7U4)
  an alpha-D-Man-(1->2)-alpha-D-Man-(1->2)-alpha-D-Man-(1->3)-[alpha-D-Man-(1->2)-alpha-D-Man-(1->3)-alpha-D-Man-(1->6)]-beta-D-Man-(1->4)-beta-D-GlcNAc-(1->4)-alpha-D-GlcNAc-diphospho-di-trans,poly-cis-dolichol + a di-trans,poly-cis-dolichyl beta-D-mannosyl phosphate = an alpha-D-Man-(1->2)-alpha-D-Man-(1->2)-alpha-D-Man-(1->3)-[alpha-D-Man-(1->2)-alpha-D-Man-(1->3)-[alpha-D-Man-(1->6)]-alpha-D-Man-(1->6)]-beta-D-Man-(1->4)-beta-D-GlcNAc-(1->4)-alpha-D-GlcNAc-diphospho-di-trans,poly-cis-dolichol + a di-trans,poly-cis-dolichyl phosphate + H(+) [RHEA:29535]
Member: dolichyl-P-Glc:Glc2Man9GlcNAc2-PP-dolichol alpha-1,2-glucosyltransferase (EC 2.4.1.256). Genes: AYO21_01798 (A0A177FJR4)
  an alpha-D-Glc-(1->3)-alpha-D-Glc-(1->3)-alpha-D-Man-(1->2)-alpha-D-Man-(1->2)-alpha-D-Man-(1->3)-[alpha-D-Man-(1->2)-alpha-D-Man-(1->3)-[alpha-D-Man-(1->2)-alpha-D-Man-(1->6)]-alpha-D-Man-(1->6)]-beta-D-Man-(1->4)-beta-D-GlcNAc-(1->4)-alpha-D-GlcNAc-diphospho-di-trans,poly-cis-dolichol + a di-trans,poly-cis-dolichyl beta-D-glucosyl phosphate = a alpha-D-Glc-(1->2)-alpha-D-Glc-(1->3)-alpha-D-Glc-(1->3)-alpha-D-Man-(1->2)-alpha-D-Man-(1->2)-alpha-D-Man-(1->3)-[alpha-D-Man-(1->2)-alpha-D-Man-(1->3)-[alpha-D-Man-(1->2)-alpha-D-Man-(1->6)]-alpha-D-Man-(1->6)]-beta-D-Man-(1->4)-beta-D-GlcNAc-(1->4)-alpha-D-GlcNAc-diphospho-di-trans,poly-cis-dolichol + a di-trans,poly-cis-dolichyl phosphate + H(+) [RHEA:29543]
Member: dolichyl-P-Glc:Glc1Man9GlcNAc2-PP-dolichol alpha-1,3-glucosyltransferase (EC 2.4.1.265). Genes: AYO21_01031 (A0A177FL64)
  an alpha-D-Glc-(1->3)-alpha-D-Man-(1->2)-alpha-D-Man-(1->2)-alpha-D-Man-(1->3)-[alpha-D-Man-(1->2)-alpha-D-Man-(1->3)-[alpha-D-Man-(1->2)-alpha-D-Man-(1->6)]-alpha-D-Man-(1->6)]-beta-D-Man-(1->4)-beta-D-GlcNAc-(1->4)-alpha-D-GlcNAc-diphospho-di-trans,poly-cis-dolichol + a di-trans,poly-cis-dolichyl beta-D-glucosyl phosphate = an alpha-D-Glc-(1->3)-alpha-D-Glc-(1->3)-alpha-D-Man-(1->2)-alpha-D-Man-(1->2)-alpha-D-Man-(1->3)-[alpha-D-Man-(1->2)-alpha-D-Man-(1->3)-[alpha-D-Man-(1->2)-alpha-D-Man-(1->6)]-alpha-D-Man-(1->6)]-beta-D-Man-(1->4)-beta-D-GlcNAc-(1->4)-alpha-D-GlcNAc-diphospho-di-trans,poly-cis-dolichol + a di-trans,poly-cis-dolichyl phosphate + H(+) [RHEA:31307]
Member: ditrans,polycis-polyprenyl diphosphate synthase [(2E,6E)-farnesyl diphosphate specific] (EC 2.5.1.87). Genes: AYO21_00352 (A0A177FPS2)
  n isopentenyl diphosphate + (2E,6E)-farnesyl diphosphate = a di-trans,poly-cis-polyprenyl diphosphate + n diphosphate [RHEA:53008]
Member: dolichyl-phosphate-mannose--protein mannosyltransferase (EC 2.4.1.109). Genes: AYO21_04886 (A0A177FC71), AYO21_03109 (A0A177FE17)
  a di-trans,poly-cis-dolichyl beta-D-mannosyl phosphate + L-threonyl-[protein] = 3-O-(alpha-D-mannosyl)-L-threonyl-[protein] + a di-trans,poly-cis-dolichyl phosphate + H(+) [RHEA:53396]
  a di-trans,poly-cis-dolichyl beta-D-mannosyl phosphate + L-seryl-[protein] = 3-O-(alpha-D-mannosyl)-L-seryl-[protein] + a di-trans,poly-cis-dolichyl phosphate + H(+) [RHEA:17377]
Member: mannosyl-oligosaccharide 1,2-alpha-mannosidase (EC 3.2.1.113). Genes: AYO21_10504 (A0A177EW72)
  N(4)-(alpha-D-Man-(1->2)-alpha-D-Man-(1->2)-alpha-D-Man-(1->3)-[alpha-D-Man-(1->2)-alpha-D-Man-(1->3)-[alpha-D-Man-(1->2)-alpha-D-Man-(1->6)]-alpha-D-Man-(1->6)]-beta-D-Man-(1->4)-beta-D-GlcNAc-(1->4)-beta-D-GlcNAc)-L-asparaginyl-[protein] (N-glucan mannose isomer 9A1,2,3B1,2,3) + 4 H2O = N(4)-(alpha-D-Man-(1->3)-[alpha-D-Man-(1->3)-[alpha-D-Man-(1->6)]-alpha-D-Man-(1->6)]-beta-D-Man-(1->4)-beta-D-GlcNAc-(1->4)-beta-D-GlcNAc)-L-asparaginyl-[protein] (N-glucan mannose isomer 5A1,2) + 4 beta-D-mannose [RHEA:56008]
  N(4)-(alpha-D-Man-(1->2)-alpha-D-Man-(1->2)-alpha-D-Man-(1->3)-[alpha-D-Man-(1->3)-[alpha-D-Man-(1->2)-alpha-D-Man-(1->6)]-alpha-D-Man-(1->6)]-beta-D-Man-(1->4)-beta-D-GlcNAc-(1->4)-beta-D-GlcNAc)-L-asparaginyl-[protein] (N-glucan mannose isomer 8A1,2,3B1,3) + 3 H2O = N(4)-(alpha-D-Man-(1->3)-[alpha-D-Man-(1->3)-[alpha-D-Man-(1->6)]-alpha-D-Man-(1->6)]-beta-D-Man-(1->4)-beta-D-GlcNAc-(1->4)-beta-D-GlcNAc)-L-asparaginyl-[protein] (N-glucan mannose isomer 5A1,2) + 3 beta-D-mannose [RHEA:56028]
Member: polyprenal reductase (EC 1.3.1.94). Genes: AYO21_11771 (A0A177EQ62)
  a di-trans,poly-cis-dolichal + NADP(+) = a di-trans,poly-cis-polyprenal + NADPH + H(+) [RHEA:80727]
Other members. Genes: AYO21_11195 (A0A177ERP4), AYO21_10133 (A0A177EX90), AYO21_09662 (A0A177EYK5), AYO21_08338 (A0A177EZH8), AYO21_08207 (A0A177F314), AYO21_05908 (A0A177F6N3), AYO21_06268 (A0A177F774), AYO21_05682 (A0A177F8I0), AYO21_05171 (A0A177F8Y8), AYO21_04278 (A0A177FCS1), AYO21_02349 (A0A177FJ60), AYO21_00028 (A0A177FM37), AYO21_00537 (A0A177FPY8)
